AGORA2 Streptococcus mitis SPAR10: Citric acid cycle
Organism: Streptococcus mitis SPAR10
4 reactions and 3 genes.

1. fumarate reductase (FRD3), EC 1.3.99.1
   2-Demethylmenaquinol 8 + Fumarate => 2-Demethylmenaquinone 8 + Succinate  (cytosol)

2. fumarate reductase (FRD7), EC 1.3.99.1
   Fumarate + Ubiquinol-8 => Ubiquinone-8 + Succinate  (cytosol)

3. malic enzyme (NAD) (ME1), EC 1.1.1.38
   L-malate + Nicotinamide adenine dinucleotide => Carbon dioxide + Nicotinamide adenine dinucleotide - reduced + Pyruvate  (cytosol)
   Genes: SPAR10_RS03695

4. ITP oxaloacetate carboxy lyase adding ITP phosphoenolpyruvate forming, irreversible (OAACLi)
   ITP(3-) + Oxaloacetate => Carbon dioxide + IDP(3-) + Phosphoenolpyruvate  (cytosol)
   Genes: WP_004253623.1 or SPAR10_RS09575